Cell cycle organisation > cytokinesis > phragmoplast disassembly
Magnolia biondii, MapMan bin assignment (PLAZA 5.0)

Identifier: 13.4.4
Parent bin: Cell cycle organisation > cytokinesis
Child terms with annotated genes: Cell cycle organisation > cytokinesis > phragmoplast disassembly > NACK-PQR signalling pathway (8); Cell cycle organisation > cytokinesis > phragmoplast disassembly > Katanin ATP-dependent microtubule severing complex (2)

Cell cycle organisation > cytokinesis > phragmoplast disassembly > NACK-PQR signalling pathway (8):
MBI10_g30424_MAGBIO MBI19_g36232_MAGBIO MBI05_g12575_MAGBIO MBI04_g06629_MAGBIO MBI14_g13371_MAGBIO MBI17_g05012_MAGBIO MBI04_g07006_MAGBIO MBI16_g42429_MAGBIO

Cell cycle organisation > cytokinesis > phragmoplast disassembly > Katanin ATP-dependent microtubule severing complex (2):
MBI06_g17212_MAGBIO MBI18_g13203_MAGBIO
